# Riboflavin metabolism - Ovis canadensis (bighorn sheep)
KEGG pathway ocan00740
Organism: Ovis canadensis (bighorn sheep) (Eukaryotes > Animals > Mammals > Artiodactyla)
Genes are placed on KEGG's reference pathway by orthology. The organism may not use every step.
Only part of this genome's gene assignments is listed here.
Class: Metabolism > Metabolism of cofactors and vitamins

[Reactions]
  Riboflavin => FMN. ATP + Riboflavin <=> ADP + FMN (R00549, EC 2.7.1.26). Catalysed by riboflavin kinase: RFK (138433520).
  FMN => FAD. ATP + FMN <=> Diphosphate + FAD (R00161, EC 2.7.7.2). Catalysed by FAD synthetase: FLAD1 (138433300).
  FMN => Riboflavin. FMN + H2O <=> Riboflavin + Orthophosphate (R00548, EC 3.1.3.2). Catalysed by tartrate-resistant acid phosphatase type 5: ACP5 (138440204).
  FAD => FMN. FAD + H2O <=> AMP + FMN (R00160, EC 3.6.1.9). Catalysed by ectonucleotide pyrophosphatase/phosphodiesterase family member 1/3: ENPP3 (138445341), ENPP1 (138445342).
